A KEGG organism pathway
Organism: Paraburkholderia acidisoli (Prokaryotes > Bacteria > Betaproteobacteria > Paraburkholderia)
Genes are placed on KEGG's reference pathway by orthology. The organism may not use every step.

[Reaction sequence 1]
(1) L-Aspartate => 4-Phospho-L-aspartate. ATP + L-Aspartate <=> ADP + 4-Phospho-L-aspartate (R00480, EC 2.7.2.4). Catalysed by aspartate kinase: FAZ98_05905.
(2) 4-Phospho-L-aspartate => L-Aspartate 4-semialdehyde. L-Aspartate 4-semialdehyde + Orthophosphate + NADP+ <=> 4-Phospho-L-aspartate + NADPH + H+ (R02291, EC 1.2.1.11). Catalysed by aspartate-semialdehyde dehydrogenase: asd (FAZ98_18070).
(3) L-Aspartate 4-semialdehyde <=> L-Homoserine. L-Homoserine + NAD+ <=> L-Aspartate 4-semialdehyde + NADH + H+ (R01773, EC 1.1.1.3). Catalysed by homoserine dehydrogenase: FAZ98_07525. Alternatively: L-Homoserine + NADP+ <=> L-Aspartate 4-semialdehyde + NADPH + H+ (R01775, EC 1.1.1.3). Catalysed by homoserine dehydrogenase: FAZ98_07525.
(4) L-Homoserine => O-Phospho-L-homoserine. ATP + L-Homoserine <=> ADP + O-Phospho-L-homoserine (R01771, EC 2.7.1.39). Catalysed by homoserine kinase type II: FAZ98_17880.
(5) O-Phospho-L-homoserine => L-Threonine. O-Phospho-L-homoserine + H2O <=> L-Threonine + Orthophosphate (R01466, EC 4.2.3.1). Catalysed by threonine synthase: FAZ98_07520.

[Reaction sequence 2]
(1) 3-Phospho-D-glycerate <=> 3-Phosphonooxypyruvate. 3-Phospho-D-glycerate + NAD+ <=> 3-Phosphonooxypyruvate + NADH + H+ (R01513, EC 1.1.1.95). Catalysed by D-3-phosphoglycerate dehydrogenase / 2-oxoglutarate reductase: FAZ98_00075, FAZ98_27065, FAZ98_30740.
(2) 3-Phosphonooxypyruvate <=> O-Phospho-L-serine. O-Phospho-L-serine + 2-Oxoglutarate <=> 3-Phosphonooxypyruvate + L-Glutamate (R04173, EC 2.6.1.52). Catalysed by phosphoserine aminotransferase: serC (FAZ98_09825).
(3) O-Phospho-L-serine => L-Serine. O-Phospho-L-serine + H2O <=> L-Serine + Orthophosphate (R00582, EC 3.1.3.3). Catalysed by phosphoserine phosphatase: serB (FAZ98_07245).

[Reaction sequence 3]
(1) Glycine + Lipoylprotein <=> [Protein]-S8-aminomethyldihydrolipoyllysine + CO2 (R03425, EC 1.4.4.2). Catalysed by glycine cleavage system P protein (glycine dehydrogenase): gcvP (FAZ98_13875).
(2) [Protein]-S8-aminomethyldihydrolipoyllysine + Tetrahydrofolate <=> Dihydrolipoylprotein + 5,10-Methylenetetrahydrofolate + Ammonia (R04125, EC 2.1.2.10). Catalysed by glycine cleavage system T protein (aminomethyltransferase): gcvT (FAZ98_13865).
(3) Dihydrolipoylprotein => Lipoylprotein. Dihydrolipoylprotein + NAD+ <=> Lipoylprotein + NADH + H+ (R03815, EC 1.8.1.4). Catalysed by dihydrolipoyl dehydrogenase: lpdA (FAZ98_05485), lpdA (FAZ98_08155), FAZ98_24440.
(4) From the substrate of step 2: Glycine + Tetrahydrofolate => Ammonia + 5,10-Methylenetetrahydrofolate. Glycine + Tetrahydrofolate + NAD+ <=> 5,10-Methylenetetrahydrofolate + Ammonia + CO2 + NADH + H+ (R01221, EC 1.4.1.27). Catalysed by glycine cleavage system P protein (glycine dehydrogenase): gcvP; dihydrolipoyl dehydrogenase: lpdA, FAZ98_24440; glycine cleavage system T protein (aminomethyltransferase): gcvT; glycine cleavage system H protein: gcvH (FAZ98_13870).

[Reaction sequence 4 (genes listed for only part of it)]
(1) Betaine => N,N-Dimethylglycine. Betaine + NADH + H+ + Oxygen <=> N,N-Dimethylglycine + NAD+ + Formaldehyde + H2O (R13016, EC 1.14.13.251). Catalysed by glycine betaine monooxygenase A: FAZ98_33710.
(2) N,N-Dimethylglycine => Sarcosine. Reaction R01564 or R01565 or R13028. No gene is listed for this step.
(3) Sarcosine => Glycine. Sarcosine + H2O + Oxygen <=> Glycine + Formaldehyde + Hydrogen peroxide (R00610, EC 1.5.3.1). Catalysed by sarcosine oxidase: solA (FAZ98_32560).
(4) Glycine <=> L-Serine. 5,10-Methylenetetrahydrofolate + Glycine + H2O <=> Tetrahydrofolate + L-Serine (R00945, EC 2.1.2.1). Catalysed by glycine hydroxymethyltransferase: FAZ98_10940.
(5) L-Serine => Pyruvate. L-Serine <=> Pyruvate + Ammonia (R00220, EC 4.3.1.17, 4.3.1.19). Catalysed by L-serine dehydratase: FAZ98_13885; threonine dehydratase: FAZ98_07190, ilvA (FAZ98_11740), ilvA (FAZ98_29165).

[Further reactions]
- L-Aspartate 4-semialdehyde => L-2,4-Diaminobutanoate. L-Glutamate + L-Aspartate 4-semialdehyde <=> 2-Oxoglutarate + L-2,4-Diaminobutanoate (R06977, EC 2.6.1.76). Catalysed by diaminobutyrate-2-oxoglutarate transaminase: ectB (FAZ98_22365).
- Betaine aldehyde => Betaine. Betaine aldehyde + NAD+ + H2O <=> Betaine + NADH + 2 H+ (R02565, EC 1.2.1.8). Catalysed by betaine-aldehyde dehydrogenase: FAZ98_17550.
- Betaine aldehyde => Betaine. Betaine aldehyde + NADP+ + H2O <=> Betaine + NADPH + 2 H+ (R02566, EC 1.2.1.8). Catalysed by betaine-aldehyde dehydrogenase: FAZ98_17550.
- L-Threonine <=> Glycine. L-Threonine <=> Glycine + Acetaldehyde (R00751, EC 4.1.2.48). Catalysed by threonine aldolase: ltaE (FAZ98_19500).
- Glycine <=> L-2-Amino-3-oxobutanoic acid. Acetyl-CoA + Glycine <=> CoA + L-2-Amino-3-oxobutanoic acid (R00371, EC 2.3.1.29). Catalysed by glycine C-acetyltransferase: FAZ98_18890.
- Aminoacetone => Methylglyoxal. Aminoacetone + H2O + Oxygen <=> Methylglyoxal + Ammonia + Hydrogen peroxide (R02529, EC 1.4.3.21). Catalysed by primary-amine oxidase: FAZ98_08730.
- Glycine <=> Glyoxylate. Glycine + 2-Oxoglutarate <=> Glyoxylate + L-Glutamate (R00372, EC 2.6.1.44). Catalysed by alanine-glyoxylate transaminase / serine-glyoxylate transaminase / serine-pyruvate transaminase: FAZ98_17115.
- Glycine <=> L-Allothreonine. L-Allothreonine <=> Glycine + Acetaldehyde (R06171, EC 4.1.2.48). Catalysed by threonine aldolase: ltaE.
- L-Allothreonine => L-2-Amino-3-oxobutanoic acid. L-Allothreonine + NADP+ <=> L-2-Amino-3-oxobutanoic acid + NADPH + H+ (R10851, EC 1.1.1.381). Catalysed by 3-hydroxy acid dehydrogenase / malonic semialdehyde reductase: ydfG (FAZ98_10945).
- L-Threonine => 2-Oxobutanoate. L-Threonine <=> 2-Oxobutanoate + Ammonia (R00996, EC 4.3.1.19). Catalysed by threonine dehydratase: FAZ98_07190, ilvA.
- L-Threonine => L-2-Amino-3-oxobutanoic acid. L-Threonine + NAD+ <=> L-2-Amino-3-oxobutanoic acid + NADH + H+ (R01465, EC 1.1.1.103). Catalysed by threonine 3-dehydrogenase: FAZ98_18885.
- L-Serine <=> Hydroxypyruvate. L-Serine + Pyruvate <=> Hydroxypyruvate + L-Alanine (R00585, EC 2.6.1.51). Catalysed by alanine-glyoxylate transaminase / serine-glyoxylate transaminase / serine-pyruvate transaminase: FAZ98_17115.
- L-Serine <=> Glycine. L-Serine + Glyoxylate <=> Hydroxypyruvate + Glycine (R00588, EC 2.6.1.45). Catalysed by alanine-glyoxylate transaminase / serine-glyoxylate transaminase / serine-pyruvate transaminase: FAZ98_17115.
- L-Serine <=> D-Serine (R00589, EC 5.1.1.10). Catalysed by amino-acid racemase: FAZ98_05445.
- D-Serine <=> Pyruvate. D-Serine <=> Pyruvate + Ammonia (R00221, EC 4.3.1.18). Catalysed by D-serine dehydratase: dsdA (FAZ98_29965).
- L-Serine => Phosphatidylserine. CDP-diacylglycerol + L-Serine <=> CMP + Phosphatidylserine (R01800, EC 2.7.8.8). Catalysed by CDP-diacylglycerol---serine O-phosphatidyltransferase: pssA (FAZ98_04360).
- L-Serine => L-Tryptophan. L-Serine + Indoleglycerol phosphate <=> L-Tryptophan + D-Glyceraldehyde 3-phosphate + H2O (R02722, EC 4.2.1.20). Catalysed by tryptophan synthase alpha chain: FAZ98_18040; tryptophan synthase beta chain: trpB (FAZ98_18050).
- D-Glycerate <=> Hydroxypyruvate. D-Glycerate + NAD+ <=> Hydroxypyruvate + NADH + H+ (R01388, EC 1.1.1.29, 1.1.1.81). Catalysed by glycerate dehydrogenase: FAZ98_14370; glyoxylate/hydroxypyruvate/2-ketogluconate reductase: FAZ98_06630, FAZ98_09435; glyoxylate/hydroxypyruvate reductase: FAZ98_00855, FAZ98_22965.
- D-Glycerate <=> Hydroxypyruvate. D-Glycerate + NADP+ <=> Hydroxypyruvate + NADPH + H+ (R01392, EC 1.1.1.79, 1.1.1.81). Catalysed by glyoxylate/hydroxypyruvate/2-ketogluconate reductase: FAZ98_06630, FAZ98_09435; glyoxylate/hydroxypyruvate reductase: FAZ98_00855, FAZ98_22965.
- D-Glycerate => 2-Phospho-D-glycerate. D-Glycerate + ATP <=> 2-Phospho-D-glycerate + ADP (R08572, EC 2.7.1.165). Catalysed by glycerate 2-kinase: FAZ98_07115.
- 2-Phospho-D-glycerate <=> 3-Phospho-D-glycerate (R01518, EC 5.4.2.11). Catalysed by 2,3-bisphosphoglycerate-dependent phosphoglycerate mutase: gpmA (FAZ98_01185); 2,3-bisphosphoglycerate-dependent phosphoglycerate mutase: FAZ98_02000.

Name of this pathway: Glycine, serine and threonine metabolism - Paraburkholderia acidisoli
KEGG pathway pacs00260
Class: Metabolism > Amino acid metabolism

[Modules complete in this genome]
- Serine biosynthesis, glycerate-3P => serine (M00020)
- Threonine biosynthesis, aspartate => homoserine => threonine (M00018)
- Glycine cleavage system (M00621)
